Valine, leucine, and isoleucine metabolism in Yaniella halotolerans DSM 15476
Subsystem of EMBL GEMs Yaniella halotolerans DSM 15476, a genome-scale metabolic model of Yaniella halotolerans DSM 15476. It holds 15 reactions and 11 genes.
The model file names no subsystems; reactions are grouped by the subsystem or pathway that their identifiers have in BiGG, VMH, KEGG or MetaCyc, so a group may be only a fragment of its pathway.

reaction | equation | compartment | EC | gene rule | PMID
ACLS: Acetolactate synthase | H+ + 2 Pyruvate => (S)-2-Acetolactate + CO2 | cytosol | 2.2.1.6 | WP_022871571.1 and WP_029629582.1 | -
KARA1: Ketol-acid reductoisomerase (2,3-dihydroxy-3-methylbutanoate) | (R)-2,3-Dihydroxy-3-methylbutanoate + NADP+ <=> (S)-2-Acetolactate + H+ + NADPH | cytosol | 1.1.1.86 | WP_022871572.1 | -
DHAD1: Dihydroxy-acid dehydratase (2,3-dihydroxy-3-methylbutanoate) | (R)-2,3-Dihydroxy-3-methylbutanoate => 3-Methyl-2-oxobutanoate + H2O | cytosol | 4.2.1.9 | WP_022869917.1 or WP_022871569.1 | -
IPPS: 2-isopropylmalate synthase | 3-Methyl-2-oxobutanoate + Acetyl-CoA + H2O => 3-Carboxy-3-hydroxy-4-methylpentanoate + CoA + H+ | cytosol | 2.3.3.13 | WP_022870749.1 | -
IPPMIb: 2-isopropylmalate hydratase | 2-Isopropylmaleate + H2O <=> 3-Carboxy-3-hydroxy-4-methylpentanoate | cytosol | 4.2.1.33 | WP_022871591.1 and WP_022871592.1 | -
VALTA: Valine transaminase | 2-Oxoglutarate + L-Valine <=> 3-Methyl-2-oxobutanoate + L-Glutamate | cytosol | 2.6.1.6 | WP_022871583.1 | -
ILETA: Isoleucine transaminase | 2-Oxoglutarate + L-Isoleucine <=> (S)-3-Methyl-2-oxopentanoate + L-Glutamate | cytosol | 2.6.1.42 | WP_022871583.1 | -
LEUTA: Leucine transaminase | 2-Oxoglutarate + L-Leucine <=> 4-Methyl-2-oxopentanoate + L-Glutamate | cytosol | 2.6.1.67 | WP_022871583.1 | -
IPMD: 3-isopropylmalate dehydrogenase | 3-Carboxy-2-hydroxy-4-methylpentanoate + NAD+ => 3-Carboxy-4-methyl-2-oxopentanoate + H+ + NADH | cytosol | 1.1.1.85 | WP_022871582.1 | -
OMCDC: 2-Oxo-4-methyl-3-carboxypentanoate decarboxylation | 3-Carboxy-4-methyl-2-oxopentanoate + H+ => 4-Methyl-2-oxopentanoate + CO2 | cytosol | 1.1.1.85 | none (spontaneous) | -
IPPMIa: 3-isopropylmalate dehydratase | 3-Carboxy-2-hydroxy-4-methylpentanoate <=> 2-Isopropylmaleate + H2O | cytosol | 4.2.1.33 | WP_022871591.1 and WP_022871592.1 | -
THRD_L: L-threonine deaminase | L-Threonine => 2-Oxobutanoate + Ammonium | cytosol | 4.3.1.19 | WP_022869338.1 | -
ACHBS: 2-aceto-2-hydroxybutanoate synthase | 2-Oxobutanoate + H+ + Pyruvate => (S)-2-Aceto-2-hydroxybutanoate + CO2 | cytosol | 2.2.1.6 | - | -
KARA2: Ketol-acid reductoisomerase (2-Acetolactate) | (S)-2-Aceto-2-hydroxybutanoate + H+ + NADPH <=> (R)-2,3-Dihydroxy-3-methylpentanoate + NADP+ | cytosol | 1.1.1.86 | WP_022871572.1 | -
DHAD2: Dihydroxy-acid dehydratase (2,3-dihydroxy-3-methylpentanoate) | (R)-2,3-Dihydroxy-3-methylpentanoate => (S)-3-Methyl-2-oxopentanoate + H2O | cytosol | 4.2.1.9 | WP_022869917.1 | -